Organism: Arenaria interpres. Proteins placed by automatic annotation (unreviewed entries).

Sub-pathway: FAD from FMN
Step 1 of 1: FAD synthase (EC 2.7.7.2). Genes: Flad1 (AREINT_R12223, A0A7L0HY97)
  FMN + ATP + H(+) = FAD + diphosphate [RHEA:17237]

Pathway: FAD biosynthesis (cofactor biosynthesis) in Arenaria interpres.
